Organism: Psychrosphaera aestuarii PSC101, genome GCF_017948405.1 (Gammaproteobacteria); 8 of 16 orthologous groups of one pathway present.

- RpoA, DNA-directed RNA polymerase, alpha subunit/40 kD subunit (COG0202): J9318_RS00480 (WP_210560570.1, 330 aa)
- RpoB, DNA-directed RNA polymerase, beta subunit/140 kD subunit (COG0085): J9318_RS00365 (WP_210560558.1, 1342 aa)
- RpoC, DNA-directed RNA polymerase, beta' subunit/160 kD subunit (COG0086): J9318_RS00360 (WP_210560557.1, 1384 aa)
- RpoD, DNA-directed RNA polymerase, sigma subunit (sigma70/sigma32) (COG0568): J9318_RS05040 (WP_210561908.1, 613 aa), J9318_RS12950 (WP_210560303.1, 324 aa), J9318_RS13400 (WP_210560381.1, 288 aa)
- RpoE, DNA-directed RNA polymerase specialized sigma subunit, sigma24 family (COG1595): J9318_RS01230 (WP_210560703.1, 186 aa), J9318_RS01935 (WP_210560825.1, 185 aa), J9318_RS02755 (WP_244731829.1, 208 aa), J9318_RS03990 (WP_210561445.1, 193 aa), J9318_RS04565 (WP_244731886.1, 213 aa), J9318_RS05345 (WP_210562029.1, 171 aa), J9318_RS05555 (WP_210562068.1, 158 aa), J9318_RS08880 (WP_210559588.1, 391 aa)
- RpoN, DNA-directed RNA polymerase specialized sigma subunit, sigma54 homolog (COG1508): J9318_RS03655 (WP_210561297.1, 497 aa)
- RpoZ, DNA-directed RNA polymerase, subunit K/omega (COG1758): J9318_RS03045 (WP_210561077.1, 90 aa)
- FliA, DNA-directed RNA polymerase specialized sigma subunit (COG1191): J9318_RS05835 (WP_210562114.1, 241 aa)
Not found in this genome: RpoE (COG3343), RpoEps (COG5503), RpoF (COG1460), RPB5 (COG2012), RPB7 (COG1095), RPB9 (COG1594), RPB11 (COG1761), RPC10 (COG1996)

Pathway or system: RNA polymerase.
